A KEGG organism pathway
Organism: Halorhabdus sp. BNX81 (Prokaryotes > Archaea > Methanobacteriota > Halorhabdus)
Genes are placed on KEGG's reference pathway by orthology. The organism may not use every step.

[Genes]
  sui2 (HBNXHr_1772): translation initiation factor 2 subunit 1 [K03237]
  dnaK (HBNXHr_1229): Molecular chaperone DnaK (HSP70) [K04043]
  groEL (HBNXHr_0345): Chaperonin GroEL, HSP60 family [K04077; EC 5.6.1.7]
  groEL2 (HBNXHr_1659): Chaperonin GroEL, HSP60 family [K04077; EC 5.6.1.7]
  groEL3 (HBNXHr_2426): Chaperonin GroEL, HSP60 family [K04077; EC 5.6.1.7]
  groEL4 (HBNXHr_2434): Chaperonin GroEL, HSP60 family [K04077; EC 5.6.1.7]

Name of this pathway: Integrated stress response (ISR) signaling pathway - Halorhabdus sp. BNX81
KEGG pathway habn04156
Class: Cellular Processes > Cell growth and death
